Organism: Kineothrix MB12-C1, genome GCF_030863805.1 (Clostridia); 10 of 16 orthologous groups of one pathway present.

- RsmA, 16S rRNA A1518 and A1519 N6-dimethyltransferase RsmA/KsgA/DIM1 (COG0030; EC 2.1.1.182): RBB56_RS08935 (WP_306722018.1, 290 aa)
- RsmB, 16S rRNA C967 or C1407 C5-methylase, RsmB/RsmF family (COG0144; EC 2.1.1.176): RBB56_RS15385 (WP_306719838.1, 436 aa)
- RsmD, 16S rRNA G966 N2-methylase RsmD (COG0742; EC 2.1.1.171): RBB56_RS00685 (WP_306720463.1, 184 aa)
- RsmE, 16S rRNA U1498 N3-methylase RsmE (COG1385; EC 2.1.1.193): RBB56_RS11840 (WP_306719163.1, 246 aa)
- RsmG, 16S rRNA G527 N7-methylase RsmG (COG0357; EC 2.1.1.170): RBB56_RS09350 (WP_306718588.1, 252 aa)
- RmsH, 16S rRNA C1402 N4-methylase RsmH (COG0275; EC 2.1.1.199): RBB56_RS01865 (WP_306720716.1, 349 aa), RBB56_RS15420 (WP_306722184.1, 311 aa)
- RsmI, 16S rRNA C1402 (ribose-2'-O) methylase RsmI (COG0313; EC 2.1.1.198): RBB56_RS08710 (WP_306722117.1, 286 aa)
- RimM, 16S rRNA maturation factor RimM (COG0806): RBB56_RS17865 (WP_306720296.1, 169 aa)
- RsuA, 16S rRNA U516 or 23S rRNA U2605 pseudouridylate synthase RsuA (COG1187; EC 5.4.99.19): RBB56_RS00660 (WP_306720458.1, 236 aa), RBB56_RS15825 (WP_306719932.1, 252 aa)
- YbeY, 16S rRNA maturation RNase YbeY (COG0319): RBB56_RS16835 (WP_306720115.1, 167 aa)
Not found in this genome: RsmC (COG2813), IMP4 (COG2136), Nop10 (COG2260), Tsr3 (COG2042), GAR1 (COG3277), RlmE (COG0293)

Pathway or system: 16S rRNA modification.
